Base excision repair
Bos taurus pathway, WikiPathways WP4752
This pathway was inferred from Homo sapiens pathway WP4752.gpml (WP4752_r142462) with a 92.0% conversion rate.
Classified as: base excision repair pathway; DNA repair pathway

Base excision repair is a cellular mechanism that repairs damaged DNA throughout the cell cycle. It is primarily responsible for removing small, non-helix-distorting base lesions from the genome. 
Base excision repair is important for removing damaged bases that could otherwise cause mutations by mispairing, or could lead to breaks in DNA during replication. 

BER is initiated by DNA glycosylases, which recognize and remove specific damaged or inappropriate bases, forming AP sites. These are then cleaved by an AP endonuclease. The resulting single-strand break can then be processed by either short-patch (where a single nucleotide is replaced) or long-patch BER (where 2-10 new nucleotides are synthesized). The choice between short- and long-patch repair is currently under investigation. Various factors are thought to influence this decision, including the type of lesion, the cell cycle stage, and whether the cell is terminally differentiated or actively dividing. Some lesions, such as oxidized or reduced AP sites, are resistant to pol β lyase activity and therefore must be processed by long-patch BER.

This pathway is based on information from REPAIRtoire (http://repairtoire.genesilico.pl/Pathway/4/), Wikipedia (https://en.wikipedia.org/wiki/Base_excision_repair) and KEGG (https://www.genome.jp/dbget-bin/www_bget?map03410). The description was adapted from REPAIRtoire, layout is based on KEGG.

Steps of the pathway:
- 5'; 5'; 3'; 3' -> 5'; 5'; 3'; 3' (catalysed by (UNG, SMUG1, MUTYH, MPG, MBD4, TDG))
- 5'; 5'; 3'; 3' -> OH; 5'; 5'; 3'; 3' (catalysed by APEX1)
- OH; 5'; 5'; 3'; 3' -> OH; 5'; 5'; 3'; 3' (catalysed by (POLB, POLL, HMGB1))
- OH; 5'; 5'; 3'; 3' -> 5'; 5'; 3'; 3'
- OH; 5'; 5'; 3'; 3' -> 5'; 5'; 3'; 3' (with (PARP1, PARP2, PARP3, PARP4, PARPG, ADPRS); catalysed by (XRCC1, POLB, POLG2, POLG, APTX))
- 5'; 5'; 3'; 3' -> 5'; 5'; 3'; 3' (catalysed by LIG3:XRCC1 complex, LIG1)
- 5'; 5'; 3'; 3' -> 5'; 5'; 3'; 3' (catalysed by PCNA:FEN1 complex)
- 5'; 5'; 3'; 3' -> 5'; 5'; 3'; 3' (catalysed by LIG1:PCNA complex)
- 5'; 5'; 3'; 3' -> 5'; 5'; 3'; 3' (catalysed by (OGG1, NTHL1, NEIL1, NEIL2, NEIL3))
- 5'; 5'; 3'; 3' -> OH; 5'; 5'; 3'; 3' (catalysed by (APEX1, PNKP, TDP1))

Gene products (43): APEX1, PNKP, OGG1, NTHL1, NEIL1, NEIL2, NEIL3, XRCC1, LIG3, LIG1, POLB, UNG, SMUG1, MUTYH, MPG, MBD4, TDG, POLL, HMGB1, POLE, POLD1, POLD2, POLE2, POLE3, POLE4, POLD3, POLD4, PCNA, FEN1, PARP1, PARP2, TDP1, PARP3, PARP4, ADPRS, POLG2, POLG, RFC1, RFC2, RFC3, RFC4, RFC5, APTX

Diagram labels: Long patch BER; Short patch BER; Deaminated, alkylated or mismatched base; Oxidized or ring-saturated base; Recognition by glycosylases and removal of damaged base; AP site; Poly-ADP-ribosylation; End processing; 3' hydroxyl adjacent to 5' deoxyribosephosphate (dRP); Gap filling and strand displacement; Gap filling; Ligation; Native DNA
Notes on components:
- PNKP: PKNP has a kinase domain which phosphorylates 5' hydroxyl ends, and a phosphatase domain, which removes phosphates from 3' ends.
References:
- KEGG https://www.genome.jp/dbget-bin/www_bget?map03410. KEGG Pathway map03410
- Moen MN et al. (2011) Uracil-DNA glycosylase of Thermoplasma acidophilum directs long-patch base excision repair, which is promoted by deoxynucleoside triphosphates and ATP/ADP, into short-patch repair. J Bacteriol. PMID 21665970
- Ikeda S et al. (2001) [Base excision repair: DNA glycosylase and AP endonuclease]. Tanpakushitsu Kakusan Koso. PMID 11436317
- Krwawicz J et al. (2007) Bacterial DNA repair genes and their eukaryotic homologues: 1. Mutations in genes involved in base excision repair (BER) and DNA-end processors and their implication in mutagenesis and human disease. Acta Biochim Pol. PMID 17893748
- REPAIRtoire Base excision repair REPAIRtoire. URL http://repairtoire.genesilico.pl/Pathway/4/
- Almeida KH et al. (2007) A unified view of base excision repair: lesion-dependent protein complexes regulated by post-translational modification. DNA Repair (Amst). PMID 17337257